Organism: Galdieria sulphuraria
Source: MapMan bin assignment (Mercator4 X4, Ensembl Plants 39)

Genes assigned to this bin (1):
- Gasu_20810 (S2P endopeptidase)

MapMan bin: Protein modification > peptide maturation > endomembrane system > site-2 protease
Identifier: 18.14.1.3
Parent bin: Protein modification > peptide maturation > endomembrane system
